# CTP synthase 1 (CTP synthase, CTPsyn, UniProt Q9VUL0)

Organism: Drosophila melanogaster
EC: 6.3.4.2

## Function
Catalyzes the ATP-dependent amination of UTP to CTP with either L-glutamine or ammonia as the source of nitrogen. Constitutes the rate-limiting enzyme in the synthesis of cytosine nucleotides (By similarity). Isoform 1 is required for cytoophidium assembly in female germline cells.

## Reactions catalysed
Uridine triphosphate + Adenosine triphosphate => Cytidine triphosphate + Adenosine diphosphate + Phosphate + dCTP